AGORA2 Streptococcus pasteurianus ATCC 43144: Lipopolysaccharide biosynthesis
Organism: Streptococcus pasteurianus ATCC 43144
3 reactions and 3 genes.

1. glucosyltransferase III (LPS core synthesis) (GLCTR3), EC 2.4.1.-
   glucosyl-galactosyl-glucosyl-inner core oligosaccharide lipid A + UDPglucose → glucosyl-glucosyl-galactosyl-glucosyl-inner core oligosaccharide lipid A + proton + UDP  (cytosol)
   Genes: SGPB_RS04610

2. Glucosyltransferase IV, reversible (GLCTR4r), EC 2.4.1.-
   hydrogenphosphate + Sucrose ⇌ D-Fructose + D-Glucose 1-phosphate  (cytosol)
   Genes: SGPB_RS01095

3. dTDP-4-dehydrorhamnose reductase, reversible (TDPDRRr), EC 1.1.1.133
   dTDP-4-dehydro-6-deoxy-L-mannose(2-) + proton + Nicotinamide adenine dinucleotide phosphate - reduced ⇌ dTDP-L-rhamnose + Nicotinamide adenine dinucleotide phosphate  (cytosol)
   Genes: SGPB_RS06720